Pathway: Degradation of flavonoids - Paenilisteria newyorkensis
KEGG pathway lnw00946
Organism: Paenilisteria newyorkensis (Prokaryotes > Bacteria > Bacilli > Paenilisteria)
Genes are placed on KEGG's reference pathway by orthology. The organism may not use every step.
Class: Metabolism > Biosynthesis of other secondary metabolites

[Reactions]
Daidzin => Daidzein. Daidzin + H2O <=> Daidzein + beta-D-Glucose (R13051, EC 3.2.1.21). Catalysed by beta-glucosidase: OTR81_07170; beta-glucosidase: OTR81_08390.
Genistin => Genistein. Genistin + H2O <=> Genistein + beta-D-Glucose (R13052, EC 3.2.1.21). Catalysed by beta-glucosidase: OTR81_07170; beta-glucosidase: OTR81_08390.
Isoquercitrin => Quercetin. Isoquercitrin + H2O <=> Quercetin + beta-D-Glucose (R13065, EC 3.2.1.21). Catalysed by beta-glucosidase: OTR81_07170; beta-glucosidase: OTR81_08390.
Naringenin 7-O-beta-D-glucoside => Naringenin. Naringenin 7-O-beta-D-glucoside + H2O <=> Naringenin + beta-D-Glucose (R13081, EC 3.2.1.21). Catalysed by beta-glucosidase: OTR81_07170; beta-glucosidase: OTR81_08390.
